Organism: Carpinus fangiana
Source: MapMan bin assignment (PLAZA 5.0)

Genes assigned to this bin (2):
- Cfa013799
- Cfa006879

MapMan bin: Cytoskeleton organisation > microfilament network > actin-membrane compartment interaction > NET-type actin-membrane nexus protein families > actin-binding protein (NET2)
Identifier: 20.2.5.1.2
Parent bin: Cytoskeleton organisation > microfilament network > actin-membrane compartment interaction > NET-type actin-membrane nexus protein families
